One subsystem of 1852388.3 (emmamglass/ProbioticsAndWomensHealth), a genome-scale metabolic model of Leptotrichia massiliensis: 11 reactions and 5 genes.
The model file names no subsystems; reactions are grouped by the subsystem or pathway that their identifiers have in BiGG, VMH, KEGG or MetaCyc, so a group may be only a fragment of its pathway.
The model names genes by KEGG entries, such as lhg:JMUB5056_0277. These are probably homologs, not this organism's own genes.

- 2-Oxoglutarate + L-Valine ⇌ L-Glutamate + 3-Methyl-2-oxobutanoate in the cytosol. Valine Transaminase (EC 2.6.1.42, 2.6.1.6), encoded by lhg:JMUB5056_0277.
- L-Isoleucine + 2-Oxoglutarate ⇌ 3MOP + L-Glutamate in the cytosol. Isoleucine Transaminase (EC 2.6.1.42), encoded by lhg:JMUB5056_0277.
- L-Leucine + 2-Oxoglutarate ⇌ 4MOP + L-Glutamate in the cytosol. BRANCHED-CHAINAMINOTRANSFERLEU-RXN (EC 2.6.1.42, 2.6.1.6, 2.6.1.67), encoded by lhg:JMUB5056_0277.
- TPP + H+ + 4MOP ⇌ 3-Methyl-1-hydroxybutyl-TPP + CO2 in the cytosol. 3-methyl-2-oxobutanoate dehydrogenase, 4-Methyl-2-oxopentanoate transforming (EC 1.2.4.4), encoded by vbl:L21SP4_02476.
- TPP + H+ + 3MOP ⇌ 2-Methyl-1-hydroxybutyl-TPP + CO2 in the cytosol. 3-methyl-2-oxobutanoate dehydrogenase, 3-Methyl-2-oxopentanoate transforming (EC 1.2.4.4), encoded by vbl:L21SP4_02476.
- TPP + H+ + 3-Methyl-2-oxobutanoate ⇌ CO2 + 2-Methyl-1-hydroxypropyl-TPP in the cytosol. 3-methyl-2-oxobutanoate dehydrogenase (EC 1.2.4.4), encoded by vbl:L21SP4_02476.
- 2-Methyl-1-hydroxypropyl-TPP + Lipoamide ⇌ TPP + S-(2-Methylpropionyl)-dihydrolipoamide in the cytosol. 3-methyl-2-oxobutanoate dehydrogenase, 2-Methyl-1-hydroxypropyl-ThPP transforming (EC 1.2.4.4), encoded by vbl:L21SP4_02476.
- L-methylmalonyl-CoA ⇌ D-methylmalonyl-CoA in the cytosol. Methylmalonyl-Coa Epimerase (EC 5.1.99.1), encoded by vil:CFK37_07065.
- Isovaleryl-CoA + FAD ⇌ Dimethylacryloyl-CoA + FADH2 in the cytosol. Isovaleryl-Coa Dehydrogenase (EC 1.3.8.4, 1.3.99.10, 1.3.99.3), encoded by shg:Sph21_0824.
- ATP + Propionyl-CoA + H2CO3 → ADP + Phosphate + H+ + D-methylmalonyl-CoA in the cytosol. Propionyl-Coa Carboxylase (EC 6.4.1.3), encoded by tpr:Tpau_1031.
- L-methylmalonyl-CoA ⇌ Succinyl-CoA in the cytosol. (R)-Methylmalonyl-Coa Coa-Carbonylmutase (EC 5.4.99.2), no gene assigned.

Genes: lhg:JMUB5056_0277, vil:CFK37_07065, vbl:L21SP4_02476, shg:Sph21_0824, tpr:Tpau_1031

Subsystem: Valine, leucine and isoleucine degradation